Ethanolamine degradation in Shewanella benthica KT99

Class: Amine and polyamine degradation. Proteins placed by automatic annotation (unreviewed entries).

Member: ethanolamine ammonia-lyase (EC 4.3.1.7). Genes: eutC (KT99_16304, A9D3A4), eutB (KT99_16309, A9D3A5)
  ethanolamine = acetaldehyde + NH4(+) [RHEA:15313]
